Ribose Degradation (SMP0334811, PW340546)

Organism: Bacteroides nordii CL02T12C05
Category: Metabolite Pathway / Metabolic
Propagated by homology from SMP0002114

Reactions among these elements:
1. β-D-ribofuranose <=> D-Ribose

Compounds and other labels in the diagram:
ABC Transporter; Adenosine diphosphate; Adenosine triphosphate; D-Ribose; D-Ribose 5-phosphate; Hydrogen Ion; Phosphate; Protein; Water; β-D-ribofuranose; β-D-Ribopyranose

Summary:
Escherichia coli can utilize the monosaccharide D-ribose as the sole source of carbon and energy for the cell. A high-affinity ABC transport system transports D-ribose into the cell as unphosphorylated beta-D-ribopyranose. Ribose pyranase converts between the furanose and pyranose forms of beta-D-ribose. D-ribofuranose converts between the alpha and beta anomers quickly and spontaneously. Ribokinase converts D-ribose to the pentose phosphate pathway intermediate, D-ribose 5-phosphate, which can enter the central metabolism pathways to meet the cells needs.